Cell wall organisation > pectin > rhamnogalacturonan II > biosynthesis
Calamus simplicifolius, MapMan bin assignment (PLAZA 5.0)

Identifier: 21.3.3.1
Parent bin: Cell wall organisation > pectin > rhamnogalacturonan II
Child terms with annotated genes: Cell wall organisation > pectin > rhamnogalacturonan II > biosynthesis > 1,3-alpha-D-xylosyltransferase (1); Cell wall organisation > pectin > rhamnogalacturonan II > biosynthesis > 2-keto-3-deoxymanno-octulosonic acid (KDO) biosynthesis (12)

Cell wall organisation > pectin > rhamnogalacturonan II > biosynthesis > 1,3-alpha-D-xylosyltransferase (1):
CALSI_Maker00036089

Cell wall organisation > pectin > rhamnogalacturonan II > biosynthesis > 2-keto-3-deoxymanno-octulosonic acid (KDO) biosynthesis (12):
CALSI_Maker00002429, CALSI_Maker00009042, CALSI_Maker00011775, CALSI_Maker00017361, CALSI_Maker00026112, CALSI_Maker00029407, CALSI_Maker00030153, CALSI_Maker00032104, CALSI_Maker00035505, CALSI_Maker00037688, CALSI_Maker00042041, CALSI_Maker00049948
